Phosphatidylethanolamine biosynthesis in Metarhizium album ARSEF 1941

Class: Phospholipid metabolism. Proteins placed by automatic annotation (unreviewed entries).

Sub-pathway: phosphatidylethanolamine from CDP-diacylglycerol
Step 1 of 2: CDP-diacylglycerol--serine O-phosphatidyltransferase (EC 2.7.8.8). Genes: MAM_00081 (A0A0B2X6I1)
  a CDP-1,2-diacyl-sn-glycerol + L-serine = a 1,2-diacyl-sn-glycero-3-phospho-L-serine + CMP + H(+) [RHEA:16913]
Step 2 of 2: phosphatidylserine decarboxylase (EC 4.1.1.65). Genes: PSD2 (MAM_05648, A0A0B2WRU9), PSD1 (MAM_01712, A0A0B2X3L0)
  a 1,2-diacyl-sn-glycero-3-phospho-L-serine + H(+) = a 1,2-diacyl-sn-glycero-3-phosphoethanolamine + CO2 [RHEA:20828]

Not placed at a step:
Other members. Genes: MAM_08018 (A0A0B2WJI0), MAM_07267 (A0A0B2WLP4)
